# Protein biosynthesis > ribosome biogenesis > small ribosomal subunit (SSU) > SSU proteome > component RPS26

Organism: Lupinus albus
Source: MapMan bin assignment (PLAZA 5.0)

Genes assigned to this bin (6):
- Lalb_Chr08g0239051
- Lalb_Chr08g0231121
- Lalb_Chr09g0331301
- Lalb_Chr11g0067881
- Lalb_Chr11g0067931
- Lalb_Chr11g0075331

Identifier: 17.1.3.1.27
Parent bin: Protein biosynthesis > ribosome biogenesis > small ribosomal subunit (SSU) > SSU proteome
